Formaldehyde degradation in Sinorhizobium fredii NGR234

Class: One-carbon metabolism. Proteins placed by automatic annotation (unreviewed entries).

Sub-pathway: formate from formaldehyde (glutathione route)
Step 1 of 3: S-(hydroxymethyl)glutathione synthase (EC 4.4.1.22). Genes: gfa1 (NGR_b14630, C3KKH8), gfa (NGR_c19300, C3ME24), gfa (NGR_c20490, C3MEE3)
  S-(hydroxymethyl)glutathione = glutathione + formaldehyde [RHEA:22488]
